Pathway: Inositol phosphate metabolism - Methylocystis hydrogenophila
KEGG pathway msc00562
Organism: Methylocystis hydrogenophila (Prokaryotes > Bacteria > Alphaproteobacteria > Methylocystis)
The steps and any description are KEGG's general ones. This genome's genes are matched to them by orthology.
Class: Metabolism > Carbohydrate metabolism

Reactions
  1D-myo-Inositol 3-phosphate => myo-Inositol. 1D-myo-Inositol 3-phosphate + H2O <=> myo-Inositol + Orthophosphate (R01187, EC 3.1.3.25). Catalysed by myo-inositol-1(or 4)-monophosphatase: BN69_0530, BN69_3568.
  Inositol 1-phosphate => myo-Inositol. Inositol 1-phosphate + H2O <=> myo-Inositol + Orthophosphate (R01185, EC 3.1.3.25). Catalysed by myo-inositol-1(or 4)-monophosphatase: BN69_0530, BN69_3568.
  3-Oxopropanoate => Acetyl-CoA. 3-Oxopropanoate + CoA + NAD+ <=> Acetyl-CoA + CO2 + NADH + H+ (R00705, EC 1.2.1.18, 1.2.1.27). Catalysed by malonate-semialdehyde dehydrogenase (acetylating) / methylmalonate-semialdehyde dehydrogenase: BN69_0990.
  3-Oxopropanoate => Acetyl-CoA. 3-Oxopropanoate + CoA + NADP+ <=> Acetyl-CoA + CO2 + NADPH + H+ (R00706, EC 1.2.1.18). Catalysed by malonate-semialdehyde dehydrogenase (acetylating) / methylmalonate-semialdehyde dehydrogenase: BN69_0990.
  Glycerone phosphate => D-Glyceraldehyde 3-phosphate. D-Glyceraldehyde 3-phosphate <=> Glycerone phosphate (R01015, EC 5.3.1.1). Catalysed by triosephosphate isomerase (TIM): tpiA (BN69_3512).
  myo-Inositol 4-phosphate => myo-Inositol. myo-Inositol 4-phosphate + H2O <=> myo-Inositol + Orthophosphate (R01186, EC 3.1.3.25). Catalysed by myo-inositol-1(or 4)-monophosphatase: BN69_0530, BN69_3568.
  D-Glucose 6-phosphate <=> 1D-myo-Inositol 3-phosphate (R07324, EC 5.5.1.4). Catalysed by myo-inositol-1-phosphate synthase: BN69_3030.
